Arginine biosynthesis - Streptomyces alboniger
KEGG pathway salw00220
Organism: Streptomyces alboniger (Prokaryotes > Bacteria > Actinomycetota > Streptomyces)
The steps and any description are KEGG's general ones. This genome's genes are matched to them by orthology.
Class: Metabolism > Amino acid metabolism

Ornithine-ammonia cycle (module M00978, complete in this genome):
(1) Ammonia => L-Glutamine. ATP + L-Glutamate + Ammonia <=> ADP + Orthophosphate + L-Glutamine (R00253, EC 6.3.1.2). Catalysed by glutamine synthetase: CP975_06220, glnA (CP975_09680), CP975_09740, CP975_09880.
(2) L-Glutamine => Carbamoyl phosphate. 2 ATP + L-Glutamine + HCO3- + H2O <=> 2 ADP + Orthophosphate + L-Glutamate + Carbamoyl phosphate (R00575, EC 6.3.5.5). Catalysed by carbamoyl-phosphate synthase large subunit: CP975_05505; carbamoyl-phosphate synthase small subunit: CP975_05510.
(3) Carbamoyl phosphate => L-Citrulline. Carbamoyl phosphate + L-Ornithine <=> Orthophosphate + L-Citrulline (R01398, EC 2.1.3.3). Catalysed by ornithine carbamoyltransferase: CP975_00760, CP975_00905, argF (CP975_22840).
(4) L-Citrulline => N-(L-Arginino)succinate. ATP + L-Citrulline + L-Aspartate <=> AMP + Diphosphate + N-(L-Arginino)succinate (R01954, EC 6.3.4.5). Catalysed by argininosuccinate synthase: CP975_32580.
(5) N-(L-Arginino)succinate => L-Arginine. N-(L-Arginino)succinate <=> Fumarate + L-Arginine (R01086, EC 4.3.2.1). Catalysed by argininosuccinate lyase: argH (CP975_05990).
(6) L-Arginine => CO2 + Ammonia. L-Arginine + 2 H2O <=> L-Ornithine + CO2 + 2 Ammonia (R13308, EC 3.5.3.27). Catalysed by arginine dihydrolase: CP975_00390, CP975_10100.

Ornithine biosynthesis, glutamate => ornithine (module M00028, complete in this genome):
(1) L-Glutamate => N-Acetyl-L-glutamate. Acetyl-CoA + L-Glutamate <=> CoA + N-Acetyl-L-glutamate (R00259, EC 2.3.1.1). Catalysed by amino-acid N-acetyltransferase: CP975_19805; glutamate N-acetyltransferase / amino-acid N-acetyltransferase: argJ (CP975_06020); N-acetylglutamate synthase: CP975_23270.
(2) N-Acetyl-L-glutamate => N-Acetyl-L-glutamate 5-phosphate. ATP + N-Acetyl-L-glutamate <=> ADP + N-Acetyl-L-glutamate 5-phosphate (R02649, EC 2.7.2.8). Catalysed by acetylglutamate kinase: argB (CP975_06015).
(3) N-Acetyl-L-glutamate 5-phosphate => N-Acetyl-L-glutamate 5-semialdehyde. N-Acetyl-L-glutamate 5-semialdehyde + Orthophosphate + NADP+ <=> N-Acetyl-L-glutamate 5-phosphate + NADPH + H+ (R03443, EC 1.2.1.38). Catalysed by N-acetyl-gamma-glutamyl-phosphate reductase: CP975_06025.
(4) N-Acetyl-L-glutamate 5-semialdehyde => N-Acetylornithine. N-Acetylornithine + 2-Oxoglutarate <=> N-Acetyl-L-glutamate 5-semialdehyde + L-Glutamate (R02283, EC 2.6.1.11). Catalysed by acetylornithine/N-succinyldiaminopimelate aminotransferase: CP975_06010.
(5) N-Acetylornithine <=> L-Ornithine. N-Acetylornithine + L-Glutamate <=> L-Ornithine + N-Acetyl-L-glutamate (R02282, EC 2.3.1.35). Catalysed by glutamate N-acetyltransferase / amino-acid N-acetyltransferase: argJ.

Ornithine biosynthesis, mediated by LysW, glutamate => ornithine (module M00763, partly present):
(1) L-Glutamate => LysW-L-glutamate. Reaction R10929. No gene is listed for this step.
(2) LysW-L-glutamate => LysW-L-glutamyl 5-phosphate. LysW-L-glutamate + ATP <=> LysW-L-glutamyl 5-phosphate + ADP (R10930, EC 2.7.2.19). Catalysed by [amino group carrier protein]-L-2-aminoadipate/L-glutamate 6-kinase: CP975_34090.
(3) LysW-L-glutamyl 5-phosphate => LysW-L-glutamate 5-semialdehyde. LysW-L-glutamyl 5-phosphate + NADPH + H+ <=> LysW-L-glutamate 5-semialdehyde + NADP+ + Orthophosphate (R10931, EC 1.2.1.106). Catalysed by [amino group carrier protein]-6-phospho-L-2-aminoadipate/5-phospho-L-glutamate reductase: argC (CP975_34095).
(4) LysW-L-glutamate 5-semialdehyde => LysW-L-ornithine. Reaction R10932. No gene is listed for this step.
(5) LysW-L-ornithine => L-Ornithine. LysW-L-ornithine + H2O <=> L-Ornithine + alpha-Aminoadipate carrier protein LysW (R10933, EC 3.5.1.132). Catalysed by [amino group carrier protein]-lysine/ornithine hydrolase: CP975_34125.

Further reactions:
* L-Arginine => L-Ornithine + Urea. L-Arginine + H2O <=> L-Ornithine + Urea (R00551, EC 3.5.3.1). Catalysed by arginase: CP975_27470.
* L-Glutamate <=> Ammonia. L-Glutamate + NAD+ + H2O <=> 2-Oxoglutarate + Ammonia + NADH + H+ (R00243, EC 1.4.1.2). Catalysed by glutamate dehydrogenase: CP975_13635.
* L-Glutamate <=> Ammonia. L-Glutamate + NADP+ + H2O <=> 2-Oxoglutarate + Ammonia + NADPH + H+ (R00248, EC 1.4.1.4). Catalysed by glutamate dehydrogenase (NADP+): CP975_31405.
* L-Arginine <=> L-Citrulline. L-Arginine + H2O <=> L-Citrulline + Ammonia (R00552, EC 3.5.3.6). Catalysed by arginine deiminase: CP975_27755.
* L-Glutamine => Ammonia. L-Glutamine + H2O <=> L-Glutamate + Ammonia (R00256, EC 3.5.1.2, 6.3.5.5). Catalysed by glutaminase: CP975_30035; carbamoyl-phosphate synthase large subunit: CP975_05505; carbamoyl-phosphate synthase small subunit: CP975_05510; phosphoribosylformylglycinamidine synthase subunit PurQ / glutaminase: purQ (CP975_16865).
* Urea => Ammonia + HCO3-. Urea + 2 H2O <=> HCO3- + 2 Ammonia (R13420, EC 3.5.1.5). Catalysed by urease subunit alpha: CP975_01760, CP975_25430; urease subunit beta: CP975_01765; urease subunit gamma: CP975_01770; urease subunit gamma/beta: ureA (CP975_25425).
* 2-Oxoglutarate => L-Glutamate. L-Alanine + 2-Oxoglutarate <=> Pyruvate + L-Glutamate (R00258, EC 2.6.1.2). Catalysed by alanine-synthesizing transaminase: CP975_22330, CP975_29255.
* 2-Oxoglutarate => L-Glutamate. L-Aspartate + 2-Oxoglutarate <=> Oxaloacetate + L-Glutamate (R00355, EC 2.6.1.1). Catalysed by aspartate aminotransferase: CP975_03140, CP975_20905.

Other genes on the map:
* CP975_34100: lysine biosynthesis protein LysW [K05826]

Compounds on the reference map, across all species:
CO2; Ammonia; L-Glutamate; 2-Oxoglutarate; L-Aspartate; L-Arginine; L-Glutamine; L-Ornithine; Urea; Fumarate; Carbamoyl phosphate; L-Citrulline; N-Acetylornithine; N-Acetyl-L-glutamate; Urea-1-carboxylate; N-Acetyl-L-glutamate 5-semialdehyde; N-(L-Arginino)succinate; N-Acetyl-L-glutamate 5-phosphate; N-Acetyl-L-citrulline; LysW-L-glutamate; LysW-L-glutamyl 5-phosphate; LysW-L-glutamate 5-semialdehyde; LysW-L-ornithine

Modules complete in this genome:
* Ornithine biosynthesis, glutamate => ornithine (M00028)
* Arginine biosynthesis, ornithine => arginine (M00844)
* Ornithine-ammonia cycle (M00978)

Related pathways:
* Citrate cycle (TCA cycle); Pyrimidine metabolism; Alanine, aspartate and glutamate metabolism; Arginine and proline metabolism; D-Amino acid metabolism; Nitrogen metabolism
